Phosphatidylglycerol biosynthesis in Trichoderma longibrachiatum ATCC 18648

Class: Phospholipid metabolism. Proteins placed by automatic annotation (unreviewed entries).

Sub-pathway: phosphatidylglycerol from CDP-diacylglycerol
Step 1 of 2: CDP-diacylglycerol--glycerol-3-phosphate 1-phosphatidyltransferase (EC 2.7.8.5). Genes: M440DRAFT_18263 (A0A2T4CB84)
  a CDP-1,2-diacyl-sn-glycerol + sn-glycerol 3-phosphate = a 1,2-diacyl-sn-glycero-3-phospho-(1'-sn-glycero-3'-phosphate) + CMP + H(+) [RHEA:12593]
